A KEGG organism pathway
Organism: Brachybacterium halotolerans subsp. kimchii (Prokaryotes > Bacteria > Actinomycetota > Brachybacterium)
Projected from a reference pathway through KEGG orthologs, so not all of it need apply to this organism.

[Reaction sequence 1]
1) Glycerone phosphate <=> D-Glyceraldehyde 3-phosphate. D-Glyceraldehyde 3-phosphate <=> Glycerone phosphate (R01015, EC 5.3.1.1). Catalysed by triosephosphate isomerase (TIM): tpiA (Bra3105_02735).
2) D-Glyceraldehyde 3-phosphate <=> 3-Phospho-D-glyceroyl phosphate. D-Glyceraldehyde 3-phosphate + Orthophosphate + NAD+ <=> 3-Phospho-D-glyceroyl phosphate + NADH + H+ (R01061, EC 1.2.1.12). Catalysed by glyceraldehyde 3-phosphate dehydrogenase (phosphorylating): gap (Bra3105_02745), gap (Bra3105_12590), Bra3105_14835.
3) 3-Phospho-D-glyceroyl phosphate <=> 3-Phospho-D-glycerate. ATP + 3-Phospho-D-glycerate <=> ADP + 3-Phospho-D-glyceroyl phosphate (R01512, EC 2.7.2.3). Catalysed by phosphoglycerate kinase: Bra3105_02740.
4) 3-Phospho-D-glycerate <=> 2-Phospho-D-glycerate. 2-Phospho-D-glycerate <=> 3-Phospho-D-glycerate (R01518, EC 5.4.2.11). Catalysed by 2,3-bisphosphoglycerate-dependent phosphoglycerate mutase: Bra3105_15430.
5) 2-Phospho-D-glycerate <=> Phosphoenolpyruvate. 2-Phospho-D-glycerate <=> Phosphoenolpyruvate + H2O (R00658, EC 4.2.1.11). Catalysed by enolase 1/2/3: eno (Bra3105_03675).
6) Phosphoenolpyruvate => Pyruvate. ATP + Pyruvate <=> ADP + Phosphoenolpyruvate (R00200, EC 2.7.1.40). Catalysed by pyruvate kinase: pyk (Bra3105_02865).

[Reaction sequence 2]
1) Pyruvate + Thiamin diphosphate => 2-(alpha-Hydroxyethyl)thiamine diphosphate. Pyruvate + Thiamin diphosphate <=> 2-(alpha-Hydroxyethyl)thiamine diphosphate + CO2 (R00014, EC 1.2.4.1). Catalysed by pyruvate dehydrogenase E1 component: aceE (Bra3105_01930).
2) 2-(alpha-Hydroxyethyl)thiamine diphosphate + Enzyme N6-(lipoyl)lysine <=> [Dihydrolipoyllysine-residue acetyltransferase] S-acetyldihydrolipoyllysine + Thiamin diphosphate (R03270, EC 1.2.4.1). Catalysed by pyruvate dehydrogenase E1 component: aceE.
3) [Dihydrolipoyllysine-residue acetyltransferase] S-acetyldihydrolipoyllysine <=> Acetyl-CoA + Enzyme N6-(dihydrolipoyl)lysine. Acetyl-CoA + Enzyme N6-(dihydrolipoyl)lysine <=> CoA + [Dihydrolipoyllysine-residue acetyltransferase] S-acetyldihydrolipoyllysine (R02569, EC 2.3.1.12). Catalysed by pyruvate dehydrogenase E2 component (dihydrolipoyllysine-residue acetyltransferase): sucB (Bra3105_02095).
* Alternative to steps 1-3: Pyruvate => Acetyl-CoA. Pyruvate + CoA + NAD+ <=> Acetyl-CoA + CO2 + NADH + H+ (R00209, EC 1.2.1.104). Catalysed by pyruvate dehydrogenase E1 component: aceE; dihydrolipoyl dehydrogenase: lpdA (Bra3105_02100); pyruvate dehydrogenase E2 component (dihydrolipoyllysine-residue acetyltransferase): sucB.
4) Enzyme N6-(dihydrolipoyl)lysine <=> Enzyme N6-(lipoyl)lysine. Enzyme N6-(dihydrolipoyl)lysine + NAD+ <=> Enzyme N6-(lipoyl)lysine + NADH + H+ (R07618, EC 1.8.1.4). Catalysed by dihydrolipoyl dehydrogenase: lpdA.

[Reaction sequence 3 (genes listed for only part of it)]
1) alpha-D-Glucose => alpha-D-Glucose 6-phosphate. ATP + alpha-D-Glucose <=> ADP + alpha-D-Glucose 6-phosphate (R01786, EC 2.7.1.2). Catalysed by glucokinase: Bra3105_16660, Bra3105_03275. Alternatively: Polyphosphate + alpha-D-Glucose <=> Polyphosphate + alpha-D-Glucose 6-phosphate (R02189, EC 2.7.1.63). Catalysed by polyphosphate glucokinase: Bra3105_01990.
2) alpha-D-Glucose 6-phosphate <=> D-Fructose 6-phosphate (R13199, EC 5.3.1.9). Catalysed by glucose-6-phosphate isomerase: pgi (Bra3105_04805).
3) D-Fructose 6-phosphate => D-Fructose 1,6-bisphosphate. Reaction R00756 or R05805. No gene is listed for this step.
4) D-Fructose 1,6-bisphosphate <=> Glycerone phosphate + D-Glyceraldehyde 3-phosphate (R01068, EC 4.1.2.13). Catalysed by fructose-bisphosphate aldolase, class II: fbaA (Bra3105_07295), Bra3105_13770.
5) Glycerone phosphate <=> D-Glyceraldehyde 3-phosphate. Reaction R01015 (tpiA), as in step 1 of reaction sequence 1.
6) D-Glyceraldehyde 3-phosphate <=> 3-Phospho-D-glyceroyl phosphate. Reaction R01061 (gap, Bra3105_14835), as in step 2 of reaction sequence 1.
7) 3-Phospho-D-glyceroyl phosphate <=> 3-Phospho-D-glycerate. Reaction R01512 (Bra3105_02740), as in step 3 of reaction sequence 1.
8) 3-Phospho-D-glycerate <=> 2-Phospho-D-glycerate. Reaction R01518 (Bra3105_15430), as in step 4 of reaction sequence 1.
9) 2-Phospho-D-glycerate <=> Phosphoenolpyruvate. Reaction R00658 (eno), as in step 5 of reaction sequence 1.
10) Phosphoenolpyruvate => Pyruvate. Reaction R00200 (pyk), as in step 6 of reaction sequence 1.

[Further reactions]
* beta-D-Glucose => beta-D-Glucose 6-phosphate. ATP + beta-D-Glucose <=> ADP + beta-D-Glucose 6-phosphate (R01600, EC 2.7.1.2). Catalysed by glucokinase: Bra3105_16660, Bra3105_03275.
* beta-D-Glucose => beta-D-Glucose 6-phosphate. Polyphosphate + beta-D-Glucose <=> Polyphosphate + beta-D-Glucose 6-phosphate (R02187, EC 2.7.1.63). Catalysed by polyphosphate glucokinase: Bra3105_01990.
* alpha-D-Glucose 6-phosphate <=> beta-D-Glucose 6-phosphate (R02739, EC 5.3.1.9). Catalysed by glucose-6-phosphate isomerase: pgi.
* alpha-D-Glucose 6-phosphate <=> beta-D-Fructose 6-phosphate (R02740, EC 5.3.1.9). Catalysed by glucose-6-phosphate isomerase: pgi.
* D-Fructose 6-phosphate <=> D-Fructose 1,6-bisphosphate. Diphosphate + D-Fructose 6-phosphate <=> Orthophosphate + D-Fructose 1,6-bisphosphate (R00764, EC 2.7.1.90). Catalysed by diphosphate-dependent phosphofructokinase: Bra3105_00485.
* Pyruvate <=> Phosphoenolpyruvate. ATP + Pyruvate + H2O <=> AMP + Phosphoenolpyruvate + Orthophosphate (R00199, EC 2.7.9.2). Catalysed by pyruvate, water dikinase: ppsA (Bra3105_14845).
* Pyruvate <=> Phosphoenolpyruvate. ATP + Pyruvate + Orthophosphate <=> AMP + Phosphoenolpyruvate + Diphosphate (R00206, EC 2.7.9.1). Catalysed by pyruvate, orthophosphate dikinase: ppdK (Bra3105_07190).
* Acetate => Acetyl-CoA. ATP + Acetate + CoA <=> AMP + Diphosphate + Acetyl-CoA (R00235, EC 6.2.1.1). Catalysed by acetyl-CoA synthetase: acs (Bra3105_04090), acs (Bra3105_14770).
* Acetaldehyde <=> Acetate. Acetaldehyde + NAD+ + H2O <=> Acetate + NADH + H+ (R00710, EC 1.2.1.3). Catalysed by aldehyde dehydrogenase (NAD+): Bra3105_11990.
* Acetaldehyde <=> Acetate. Acetaldehyde + NADP+ + H2O <=> Acetate + NADPH + H+ (R00711, EC 1.2.1.-). Catalysed by aldehyde dehydrogenase: Bra3105_08770.
* (S)-Lactate <=> Pyruvate. (S)-Lactate + NAD+ <=> Pyruvate + NADH + H+ (R00703, EC 1.1.1.27). Catalysed by L-lactate dehydrogenase: Bra3105_07060.
* Ethanol <=> Acetaldehyde. Ethanol + NADP+ <=> Acetaldehyde + NADPH + H+ (R00746, EC 1.1.1.2). Catalysed by alcohol dehydrogenase (NADP+): Bra3105_01225.
* Ethanol <=> Acetaldehyde. Ethanol + NAD+ <=> Acetaldehyde + NADH + H+ (R00754, EC 1.1.1.1). Catalysed by alcohol dehydrogenase: Bra3105_13025.
* D-Glucose 1-phosphate <=> alpha-D-Glucose 6-phosphate (R00959, EC 5.4.2.2). Catalysed by phosphoglucomutase: pgm (Bra3105_07965).
* Salicin 6-phosphate => beta-D-Glucose 6-phosphate. Salicin 6-phosphate + H2O <=> Salicyl alcohol + beta-D-Glucose 6-phosphate (R05134, EC 3.2.1.86). Catalysed by 6-phospho-beta-glucosidase: Bra3105_09930.
* Arbutin 6-phosphate => beta-D-Glucose 6-phosphate. Arbutin 6-phosphate + H2O <=> Hydroquinone + beta-D-Glucose 6-phosphate (R05133, EC 3.2.1.86). Catalysed by 6-phospho-beta-glucosidase: Bra3105_09930.

This pathway is Glycolysis / Gluconeogenesis - Brachybacterium halotolerans subsp. kimchii.
KEGG pathway bhh00010
Class: Metabolism > Carbohydrate metabolism

[Modules complete in this genome]
* Glycolysis, core module involving three-carbon compounds (M00002)
* Pyruvate oxidation, pyruvate => acetyl-CoA (M00307)
